Organism: Paracoccus tibetensis. Proteins placed by automatic annotation (unreviewed entries).

Member: L-rhamnose mutarotase (EC 5.1.3.32). Genes: rhaM (SAMN05660710_03427, A0A1G5JTK8)
  alpha-L-rhamnose = beta-L-rhamnose [RHEA:25584]

Pathway: L-rhamnose metabolism (carbohydrate metabolism) in Paracoccus tibetensis.
